# Polyketide sugar unit biosynthesis - Thermincola carboxydiphila
KEGG pathway tjr00523
Organism: Thermincola carboxydiphila (Prokaryotes > Bacteria > Clostridia > Thermincola)
Derived from the reference map by orthology, which does not show that the pathway is active here.
Class: Metabolism > Metabolism of terpenoids and polyketides

dTDP-L-Rha biosynthesis, Glc-1P => dTDP-L-Rha (module M00793, partly present):
(1) D-Glucose 1-phosphate => dTDP-glucose. dTTP + D-Glucose 1-phosphate <=> Diphosphate + dTDP-glucose (R02328, EC 2.7.7.24). Catalysed by glucose-1-phosphate thymidylyltransferase: TherJR_0494.
(2) dTDP-glucose => dTDP-4-oxo-6-deoxy-D-glucose. dTDP-glucose <=> dTDP-4-oxo-6-deoxy-D-glucose + H2O (R06513, EC 4.2.1.46). Catalysed by dTDP-glucose 4,6-dehydratase: TherJR_0906.
(3) dTDP-4-oxo-6-deoxy-D-glucose => dTDP-4-dehydro-beta-L-rhamnose. Reaction R06514. No gene is listed for this step.
(4) dTDP-4-dehydro-beta-L-rhamnose => dTDP-L-rhamnose. Reaction R02777. No gene is listed for this step.
